Gut microbiome atlas model msp_1711: Glycine, serine and threonine metabolism
Organism: unclassified Roseburia (metagenomic species pangenome msp_1711)
13 reactions.
The model file names no subsystems; reactions are grouped by the subsystem or pathway that their identifiers have in BiGG, VMH, KEGG or MetaCyc, so a group may be only a fragment of its pathway.

1. D-serine ammonia-lyase, EC 4.3.1.18
   D-Serine => NH3 + Pyruvate  (cytosol)

2. ATP:L-aspartate 4-phosphotransferase, EC 2.7.2.4
   ATP + L-Aspartate + H+ <=> ADP + 4-Phospho-L-aspartate  (cytosol)

3. L-Aspartate-4-semialdehyde:NADP+ oxidoreductase (phosphorylating), EC 1.2.1.11
   NADP + Phosphate + L-Aspartate4-semialdehyde <=> NADPH + 4-Phospho-L-aspartate  (cytosol)

4. Sarcosine:oxygen oxidoreductase (demethylating), EC 1.5.3.1
   H2O + O2 + Sarcosine => H2O2 + Glycine + Formaldehyde  (cytosol)

5. Glycine:2-oxoglutarate aminotransferase, EC 2.6.1.4
   2-Oxoglutarate + Glycine <=> L-Glutamate + Glyoxalate  (cytosol)

6. L-2,4-diaminobutyrate:2-oxoglutarate 4-aminotransferase, EC 2.6.1.76
   L-Glutamate + L-Aspartate4-semialdehyde <=> 2-Oxoglutarate + L-2,4-Diaminobutyrate  (cytosol)

7. L-2,4-diaminobutanoate carboxy-lyase, EC 4.1.1.86
   H+ + L-2,4-Diaminobutyrate => CO2 + 1,3-Propanediamine  (cytosol)

8. 5,10-Methylenetetrahydrofolate:glycine hydroxymethyltransferase, EC 2.1.2.1
   H2O + Glycine + 5-10-Methylenetetrahydrofolate <=> L-Serine + Tetrahydrofolate  (cytosol)

9. L-serine ammonia-lyase, EC 4.2.1.13, 4.3.1.15, 4.3.1.17, 4.3.1.19
   L-Serine => NH3 + Pyruvate  (cytosol)

10. L-Serine hydro-lyase (adding indoleglycerol-phosphate), EC 4.2.1.20
   L-Serine + Indoleglycerol phosphate => H2O + L-Tryptophan + Glyceraldehyde3-phosphate  (cytosol)

11. L-Threonine:NAD+ oxidoreductase, EC 1.1.1.103
   NADH + H+ + L-2-Amino-acetoacetate => NAD + L-Threonine  (cytosol)

12. O-Phospho-L-homoserine phospho-lyase (adding water), EC 4.2.3.1, 4.2.99.2
   H2O + O-Phospho-L-homoserine => Phosphate + H+ + L-Threonine  (cytosol)

13. 3-Phospho-D-glycerate:NAD+ 2-oxidoreductase, EC 1.1.1.95
   NADH + H+ + 3-Phosphonooxypyruvate => NAD + 3-Phosphoglycerate  (cytosol)